# Protein homeostasis > ubiquitin-proteasome system > 26S proteasome > 20S core particle > beta-type components > component beta type-3

Organism: Tripterygium wilfordii
Source: MapMan bin assignment (PLAZA 5.0)

Genes assigned to this bin (3):
- TWI60G0392
- TWI34G0148
- TWI32G1181

Identifier: 19.2.5.1.2.3
Parent bin: Protein homeostasis > ubiquitin-proteasome system > 26S proteasome > 20S core particle > beta-type components
